Organism: Propioniciclava sinopodophylli. Proteins placed by automatic annotation (unreviewed entries).

Sub-pathway: D-fructose 6-phosphate from N-acetylneuraminate
Step 3 of 5: N-acylglucosamine-6-phosphate 2-epimerase (EC 5.1.3.9). Genes: nanE (ET989_12125, A0A4Q9KBU6)
  an N-acyl-D-glucosamine 6-phosphate = an N-acyl-D-mannosamine 6-phosphate [RHEA:23932]
Step 5 of 5: glucosamine-6-phosphate deaminase (EC 3.5.99.6). Genes: nagB (ET989_12165, A0A4Q9KDN9)
  alpha-D-glucosamine 6-phosphate + H2O = beta-D-fructose 6-phosphate + NH4(+) [RHEA:12172]

Pathway: N-acetylneuraminate degradation (amino-sugar metabolism) in Propioniciclava sinopodophylli.
